Organism: Leifsonia xyli sub cynodontis DSM 46306, genome GCF_000470775.1 (Actinomycetota); 6 of 16 orthologous groups of one pathway present.

- RpoA, DNA-directed RNA polymerase, alpha subunit/40 kD subunit (COG0202): O159_RS10485 (WP_021755754.1, 331 aa)
- RpoB, DNA-directed RNA polymerase, beta subunit/140 kD subunit (COG0085): O159_RS01735 (WP_021754052.1, 1165 aa)
- RpoC, DNA-directed RNA polymerase, beta' subunit/160 kD subunit (COG0086): O159_RS01740 (WP_021754053.1, 1291 aa)
- RpoD, DNA-directed RNA polymerase, sigma subunit (sigma70/sigma32) (COG0568): O159_RS07125 (WP_236609451.1, 440 aa), O159_RS07930 (WP_043993642.1, 303 aa)
- RpoE, DNA-directed RNA polymerase specialized sigma subunit, sigma24 family (COG1595): O159_RS07030 (WP_021755065.1, 170 aa), O159_RS09995 (WP_169725686.1, 203 aa), O159_RS13085 (WP_081689791.1, 690 aa)
- RpoZ, DNA-directed RNA polymerase, subunit K/omega (COG1758): O159_RS05375 (WP_011185960.1, 87 aa)
Not found in this genome: RpoE (COG3343), RpoEps (COG5503), RpoF (COG1460), RpoN (COG1508), FliA (COG1191), RPB5 (COG2012), RPB7 (COG1095), RPB9 (COG1594), RPB11 (COG1761), RPC10 (COG1996)

Pathway or system: RNA polymerase.
